Organism: Mycobacterium uberis. Proteins placed by automatic annotation (unreviewed entries).

Member: pyridoxal 5'-phosphate synthase (glutamine hydrolyzing) (EC 4.3.3.6). Genes: pdxS (MUBE_11075, A0A3E1HFV8)
  aldehydo-D-ribose 5-phosphate + D-glyceraldehyde 3-phosphate + L-glutamine = pyridoxal 5'-phosphate + L-glutamate + phosphate + 3 H2O + H(+) [RHEA:31507]
Member: pyridoxal 5'-phosphate synthase (glutamine hydrolyzing) (EC 4.3.3.6); glutaminase (EC 3.5.1.2). Genes: pdxT (MUBE_11065, A0A3E1HFI3)
  aldehydo-D-ribose 5-phosphate + D-glyceraldehyde 3-phosphate + L-glutamine = pyridoxal 5'-phosphate + L-glutamate + phosphate + 3 H2O + H(+) [RHEA:31507]
  L-glutamine + H2O = L-glutamate + NH4(+) [RHEA:15889]

Pathway: pyridoxal 5'-phosphate biosynthesis (cofactor biosynthesis) in Mycobacterium uberis.
